# Vitamin B6 metabolism - Pollutimonas thiosulfatoxidans
KEGG pathway pus00750
Organism: Pollutimonas thiosulfatoxidans (Prokaryotes > Bacteria > Betaproteobacteria > Pollutimonas)
Genes are placed on KEGG's reference pathway by orthology. The organism may not use every step.
Only part of this genome's gene assignments is listed here.
Class: Metabolism > Metabolism of cofactors and vitamins

Pyridoxal phosphate biosynthesis, erythrose-4P => pyridoxal-P (module M00124, partly present)
(1) D-Erythrose 4-phosphate <=> 4-Phospho-D-erythronate. D-Erythrose 4-phosphate + NAD+ + H2O <=> 4-Phospho-D-erythronate + NADH + H+ (R01825, EC 1.2.1.72). Catalysed by D-erythrose 4-phosphate dehydrogenase: gapA (CKA81_05635).
(2) 4-Phospho-D-erythronate <=> 2-Oxo-3-hydroxy-4-phosphobutanoate. Reaction R04210.
(3) 2-Oxo-3-hydroxy-4-phosphobutanoate <=> O-Phospho-4-hydroxy-L-threonine. Reaction R05085.
(4) O-Phospho-4-hydroxy-L-threonine => 2-Amino-3-oxo-4-phosphonooxybutyrate. O-Phospho-4-hydroxy-L-threonine + NAD+ <=> 2-Amino-3-oxo-4-phosphonooxybutyrate + NADH + H+ (R05681, EC 1.1.1.262). Catalysed by 4-hydroxythreonine-4-phosphate dehydrogenase: pdxA (CKA81_07890).
(5) 2-Amino-3-oxo-4-phosphonooxybutyrate => 3-Amino-2-oxopropyl phosphate. 2-Amino-3-oxo-4-phosphonooxybutyrate <=> 3-Amino-2-oxopropyl phosphate + CO2 (R07406, EC 1.1.1.262). Catalysed by 4-hydroxythreonine-4-phosphate dehydrogenase: pdxA.
(6) 3-Amino-2-oxopropyl phosphate => Pyridoxine phosphate. Reaction R05838.
(7) Pyridoxine phosphate => Pyridoxal phosphate. Pyridoxine phosphate + Oxygen <=> Hydrogen peroxide + Pyridoxal phosphate (R00278, EC 1.4.3.5). Catalysed by pyridoxamine 5'-phosphate oxidase: pdxH (CKA81_01100).

Further reactions
  Pyridoxine <=> Pyridoxal. Pyridoxine + Oxygen <=> Pyridoxal + Hydrogen peroxide (R01711, EC 1.4.3.5). Catalysed by pyridoxamine 5'-phosphate oxidase: pdxH.
  Pyridoxamine phosphate => Pyridoxal phosphate. Pyridoxamine phosphate + H2O + Oxygen <=> Pyridoxal phosphate + Ammonia + Hydrogen peroxide (R00277, EC 1.4.3.5). Catalysed by pyridoxamine 5'-phosphate oxidase: pdxH.
  Pyridoxamine <=> Pyridoxal. Pyridoxamine + H2O + Oxygen <=> Pyridoxal + Ammonia + Hydrogen peroxide (R01710, EC 1.4.3.5). Catalysed by pyridoxamine 5'-phosphate oxidase: pdxH.
